Organism: Cardamine hirsuta
Source: MapMan bin assignment (PLAZA 5.0)

Genes assigned to this bin (1):
- CARHR010890

MapMan bin: Cell cycle organisation > mitosis and meiosis > meiotic recombination > meiotic double strand break processing > regulatory protein for RAD50 nuclear import (PHS1)
Identifier: 13.3.5.3.2
Parent bin: Cell cycle organisation > mitosis and meiosis > meiotic recombination > meiotic double strand break processing
